A KEGG organism pathway
Organism: Esox lucius (northern pike) (Eukaryotes > Animals > Fishes > other Teleostei) (part 2 of 4)
Genes are placed on KEGG's reference pathway by orthology. The organism may not use every step.

Genes:
- 114835126: 5S ribosomal RNA [K01981]
- 114835127: 5S ribosomal RNA [K01981]
- 114835128: 5S ribosomal RNA [K01981]
- 114835129: 5S ribosomal RNA [K01981]
- 114835130: 5S ribosomal RNA [K01981]
- 114835135: 5S ribosomal RNA [K01981]
- 114835136: 5S ribosomal RNA [K01981]
- 114835137: 5S ribosomal RNA [K01981]
- 114835138: 5S ribosomal RNA [K01981]
- 114835139: 5S ribosomal RNA [K01981]
- 114835140: 5S ribosomal RNA [K01981]
- 114835141: 5S ribosomal RNA [K01981]
- 114835142: 5S ribosomal RNA [K01981]
- 114835143: 5S ribosomal RNA [K01981]
- 114835144: 5S ribosomal RNA [K01981]
- 114835145: 5S ribosomal RNA [K01981]
- 114835146: 5S ribosomal RNA [K01981]
- 114835147: 5S ribosomal RNA [K01981]
- 114835148: 5S ribosomal RNA [K01981]
- 114835149: 5S ribosomal RNA [K01981]
- 114835150: 5S ribosomal RNA [K01981]
- 114835151: 5S ribosomal RNA [K01981]
- 114835152: 5S ribosomal RNA [K01981]
- 114835153: 5S ribosomal RNA [K01981]
- 114835154: 5S ribosomal RNA [K01981]
- 114835155: 5S ribosomal RNA [K01981]
- 114835156: 5S ribosomal RNA [K01981]
- 114835157: 5S ribosomal RNA [K01981]
- 114835158: 5S ribosomal RNA [K01981]
- 114835159: 5S ribosomal RNA [K01981]
- 114835160: 5S ribosomal RNA [K01981]
- 114835161: 5S ribosomal RNA [K01981]
- 114835162: 5S ribosomal RNA [K01981]
- 114835163: 5S ribosomal RNA [K01981]
- 114835164: 5S ribosomal RNA [K01981]
- 114835165: 5S ribosomal RNA [K01981]
- 114835166: 5S ribosomal RNA [K01981]
- 114835167: 5S ribosomal RNA [K01981]
- 114835168: 5S ribosomal RNA [K01981]
- 114835169: 5S ribosomal RNA [K01981]
- 114835170: 5S ribosomal RNA [K01981]
- 114835171: 5S ribosomal RNA [K01981]
- 114835172: 5S ribosomal RNA [K01981]
- 114835173: 5S ribosomal RNA [K01981]
- 114835174: 5S ribosomal RNA [K01981]
- 114835175: 5S ribosomal RNA [K01981]
- 114835176: 5S ribosomal RNA [K01981]
- 114835177: 5S ribosomal RNA [K01981]
- 114835178: 5S ribosomal RNA [K01981]
- 114835179: 5S ribosomal RNA [K01981]
- 114835219: 5S ribosomal RNA [K01981]
- 114835220: 5S ribosomal RNA [K01981]
- 114835221: 5S ribosomal RNA [K01981]
- 114835222: 5S ribosomal RNA [K01981]
- 114835223: 5S ribosomal RNA [K01981]
- 114835224: 5S ribosomal RNA [K01981]
- 114835225: 5S ribosomal RNA [K01981]
- 114835226: 5S ribosomal RNA [K01981]
- 114835227: 5S ribosomal RNA [K01981]
- 114835228: 5S ribosomal RNA [K01981]
- 114835229: 5S ribosomal RNA [K01981]
- 114835230: 5S ribosomal RNA [K01981]
- 114835231: 5S ribosomal RNA [K01981]
- 114835232: 5S ribosomal RNA [K01981]
- 114835233: 5S ribosomal RNA [K01981]
- 114835234: 5S ribosomal RNA [K01981]
- 114835235: 5S ribosomal RNA [K01981]
- 114835236: 5S ribosomal RNA [K01981]
- 114835237: 5S ribosomal RNA [K01981]
- 114835238: 5S ribosomal RNA [K01981]
- 114835239: 5S ribosomal RNA [K01981]
- 114835240: 5S ribosomal RNA [K01981]
- 114835241: 5S ribosomal RNA [K01981]
- 114835242: 5S ribosomal RNA [K01981]
- 114835243: 5S ribosomal RNA [K01981]
- 114835244: 5S ribosomal RNA [K01981]
- 114835245: 5S ribosomal RNA [K01981]
- 114835246: 5S ribosomal RNA [K01981]
- 114835247: 5S ribosomal RNA [K01981]
- 114835248: 5S ribosomal RNA [K01981]
- 114835249: 5S ribosomal RNA [K01981]
- 114835250: 5S ribosomal RNA [K01981]
- 114835252: 5S ribosomal RNA [K01981]
- 114835253: 5S ribosomal RNA [K01981]
- 114835392: 5S ribosomal RNA [K01981]
- 114835393: 5S ribosomal RNA [K01981]
- 114835394: 5S ribosomal RNA [K01981]
- 114835395: 5S ribosomal RNA [K01981]
- 114835396: 5S ribosomal RNA [K01981]
- 114835397: 5S ribosomal RNA [K01981]
- 114835398: 5S ribosomal RNA [K01981]
- 114835399: 5S ribosomal RNA [K01981]
- 114835400: 5S ribosomal RNA [K01981]
- 114835401: 5S ribosomal RNA [K01981]
- 114835402: 5S ribosomal RNA [K01981]
- 114835403: 5S ribosomal RNA [K01981]
- 114835404: 5S ribosomal RNA [K01981]
- 114835405: 5S ribosomal RNA [K01981]
- 114835406: 5S ribosomal RNA [K01981]
- 114835407: 5S ribosomal RNA [K01981]
- 114835408: 5S ribosomal RNA [K01981]
- 114835409: 5S ribosomal RNA [K01981]
- 114835410: 5S ribosomal RNA [K01981]
- 114835411: 5S ribosomal RNA [K01981]
- 114835415: 5S ribosomal RNA [K01981]
- 114835416: 5S ribosomal RNA [K01981]
- 114835417: 5S ribosomal RNA [K01981]
- 114835418: 5S ribosomal RNA [K01981]
- 114835419: 5S ribosomal RNA [K01981]
- 114835420: 5S ribosomal RNA [K01981]
- 114835421: 5S ribosomal RNA [K01981]
- 114835422: 5S ribosomal RNA [K01981]
- 114835423: 5S ribosomal RNA [K01981]
- 114835424: 5S ribosomal RNA [K01981]
- 114835425: 5S ribosomal RNA [K01981]
- 114835426: 5S ribosomal RNA [K01981]
- 114835427: 5S ribosomal RNA [K01981]
- 114835428: 5S ribosomal RNA [K01981]
- 114835429: 5S ribosomal RNA [K01981]
- 114835430: 5S ribosomal RNA [K01981]
- 114835431: 5S ribosomal RNA [K01981]
- 114835432: 5S ribosomal RNA [K01981]
- 114835433: 5S ribosomal RNA [K01981]
- 114835434: 5S ribosomal RNA [K01981]
- 114835435: 5S ribosomal RNA [K01981]
- 114835436: 5S ribosomal RNA [K01981]
- 114835437: 5S ribosomal RNA [K01981]
- 114835438: 5S ribosomal RNA [K01981]
- 114835439: 5S ribosomal RNA [K01981]
- 114835440: 5S ribosomal RNA [K01981]
- 114835441: 5S ribosomal RNA [K01981]
- 114835442: 5S ribosomal RNA [K01981]
- 114835443: 5S ribosomal RNA [K01981]
- 114835444: 5S ribosomal RNA [K01981]
- 114835445: 5S ribosomal RNA [K01981]
- 114835446: 5S ribosomal RNA [K01981]
- 114835447: 5S ribosomal RNA [K01981]
- 114835448: 5S ribosomal RNA [K01981]
- 114835449: 5S ribosomal RNA [K01981]
- 114835450: 5S ribosomal RNA [K01981]
- 114835451: 5S ribosomal RNA [K01981]
- 114835452: 5S ribosomal RNA [K01981]
- 114835453: 5S ribosomal RNA [K01981]
- 114835454: 5S ribosomal RNA [K01981]
- 114835455: 5S ribosomal RNA [K01981]
- 114835456: 5S ribosomal RNA [K01981]
- 114835457: 5S ribosomal RNA [K01981]
- 114835458: 5S ribosomal RNA [K01981]
- 114835459: 5S ribosomal RNA [K01981]
- 114835460: 5S ribosomal RNA [K01981]
- 114835461: 5S ribosomal RNA [K01981]
- 114835473: 5S ribosomal RNA [K01981]
- 114835474: 5S ribosomal RNA [K01981]
- 114835475: 5S ribosomal RNA [K01981]
- 114835476: 5S ribosomal RNA [K01981]
- 114835477: 5S ribosomal RNA [K01981]
- 114835478: 5S ribosomal RNA [K01981]
- 114835479: 5S ribosomal RNA [K01981]
- 114835480: 5S ribosomal RNA [K01981]
- 114835481: 5S ribosomal RNA [K01981]
- 114835482: 5S ribosomal RNA [K01981]
- 114835483: 5S ribosomal RNA [K01981]
- 114835484: 5S ribosomal RNA [K01981]
- 114835485: 5S ribosomal RNA [K01981]
- 114835486: 5S ribosomal RNA [K01981]
- 114835487: 5S ribosomal RNA [K01981]
- 114835488: 5S ribosomal RNA [K01981]
- 114835489: 5S ribosomal RNA [K01981]
- 114835490: 5S ribosomal RNA [K01981]
- 114835491: 5S ribosomal RNA [K01981]
- 114835492: 5S ribosomal RNA [K01981]
- 114835493: 5S ribosomal RNA [K01981]
- 114835494: 5S ribosomal RNA [K01981]
- 114835495: 5S ribosomal RNA [K01981]
- 114835496: 5S ribosomal RNA [K01981]
- 114835497: 5S ribosomal RNA [K01981]
- 114835498: 5S ribosomal RNA [K01981]
- 114835499: 5S ribosomal RNA [K01981]
- 114835500: 5S ribosomal RNA [K01981]
- 114835501: 5S ribosomal RNA [K01981]
- 114835502: 5S ribosomal RNA [K01981]
- 114835503: 5S ribosomal RNA [K01981]
- 114835504: 5S ribosomal RNA [K01981]
- 114835505: 5S ribosomal RNA [K01981]
- 114835506: 5S ribosomal RNA [K01981]
- 114835507: 5S ribosomal RNA [K01981]
- 114835508: 5S ribosomal RNA [K01981]
- 114835509: 5S ribosomal RNA [K01981]
- 114835510: 5S ribosomal RNA [K01981]
- 114835511: 5S ribosomal RNA [K01981]
- 114835512: 5S ribosomal RNA [K01981]
- 114835513: 5S ribosomal RNA [K01981]
- 114835514: 5S ribosomal RNA [K01981]
- 114835528: 5S ribosomal RNA [K01981]
- 114835534: 5S ribosomal RNA [K01981]
- 114835536: 5S ribosomal RNA [K01981]
- 114835537: 5S ribosomal RNA [K01981]
- 114835538: 5S ribosomal RNA [K01981]
- 114835539: 5S ribosomal RNA [K01981]
- 114835540: 5S ribosomal RNA [K01981]
- 114835541: 5S ribosomal RNA [K01981]
- 114835542: 5S ribosomal RNA [K01981]
- 114835543: 5S ribosomal RNA [K01981]
- 114835544: 5S ribosomal RNA [K01981]
- 114835545: 5S ribosomal RNA [K01981]
- 114835546: 5S ribosomal RNA [K01981]
- 114835547: 5S ribosomal RNA [K01981]
- 114835548: 5S ribosomal RNA [K01981]
- 114835549: 5S ribosomal RNA [K01981]
- 114835550: 5S ribosomal RNA [K01981]
- 114835551: 5S ribosomal RNA [K01981]
- 114835552: 5S ribosomal RNA [K01981]
- 114835553: 5S ribosomal RNA [K01981]
- 114835554: 5S ribosomal RNA [K01981]
- 114835555: 5S ribosomal RNA [K01981]
- 114835556: 5S ribosomal RNA [K01981]
- 114835557: 5S ribosomal RNA [K01981]
- 114835558: 5S ribosomal RNA [K01981]
- 114835559: 5S ribosomal RNA [K01981]
- 114835560: 5S ribosomal RNA [K01981]
- 114835561: 5S ribosomal RNA [K01981]
- 114835562: 5S ribosomal RNA [K01981]
- 114835563: 5S ribosomal RNA [K01981]
- 114835564: 5S ribosomal RNA [K01981]
- 114835565: 5S ribosomal RNA [K01981]
- 114835566: 5S ribosomal RNA [K01981]
- 114835567: 5S ribosomal RNA [K01981]
- 114835568: 5S ribosomal RNA [K01981]
- 114835569: 5S ribosomal RNA [K01981]
- 114835570: 5S ribosomal RNA [K01981]
- 114835571: 5S ribosomal RNA [K01981]
- 114835572: 5S ribosomal RNA [K01981]
- 114835573: 5S ribosomal RNA [K01981]
- 114835574: 5S ribosomal RNA [K01981]
- 114835575: 5S ribosomal RNA [K01981]
- 114835576: 5S ribosomal RNA [K01981]
- 114835577: 5S ribosomal RNA [K01981]
- 114835578: 5S ribosomal RNA [K01981]
- 114835579: 5S ribosomal RNA [K01981]
- 114835580: 5S ribosomal RNA [K01981]
- 114835581: 5S ribosomal RNA [K01981]
- 114835582: 5S ribosomal RNA [K01981]
- 114835706: 5S ribosomal RNA [K01981]
- 114835707: 5S ribosomal RNA [K01981]
- 114835708: 5S ribosomal RNA [K01981]
- 114835709: 5S ribosomal RNA [K01981]
- 114835710: 5S ribosomal RNA [K01981]
- 114835711: 5S ribosomal RNA [K01981]
- 114835712: 5S ribosomal RNA [K01981]
- 114835713: 5S ribosomal RNA [K01981]
- 114835714: 5S ribosomal RNA [K01981]
- 114835715: 5S ribosomal RNA [K01981]
- 114835716: 5S ribosomal RNA [K01981]
- 114835717: 5S ribosomal RNA [K01981]
- 114835718: 5S ribosomal RNA [K01981]
- 114835719: 5S ribosomal RNA [K01981]
- 114835720: 5S ribosomal RNA [K01981]
- 114835721: 5S ribosomal RNA [K01981]
- 114835722: 5S ribosomal RNA [K01981]
- 114835723: 5S ribosomal RNA [K01981]
- 114835724: 5S ribosomal RNA [K01981]
- 114835725: 5S ribosomal RNA [K01981]
- 114835726: 5S ribosomal RNA [K01981]
- 114835727: 5S ribosomal RNA [K01981]
- 114835728: 5S ribosomal RNA [K01981]
- 114835729: 5S ribosomal RNA [K01981]
- 114835730: 5S ribosomal RNA [K01981]
- 114835738: 5S ribosomal RNA [K01981]
- 114835739: 5S ribosomal RNA [K01981]
- 114835757: 5S ribosomal RNA [K01981]
- 114835758: 5S ribosomal RNA [K01981]
- 114835759: 5S ribosomal RNA [K01981]
- 114835760: 5S ribosomal RNA [K01981]
- 114835761: 5S ribosomal RNA [K01981]
- 114835762: 5S ribosomal RNA [K01981]
- 114835763: 5S ribosomal RNA [K01981]
- 114835764: 5S ribosomal RNA [K01981]
- 114835765: 5S ribosomal RNA [K01981]
- 114835766: 5S ribosomal RNA [K01981]
- 114835767: 5S ribosomal RNA [K01981]
- 114835768: 5S ribosomal RNA [K01981]
- 114835769: 5S ribosomal RNA [K01981]
- 114835770: 5S ribosomal RNA [K01981]
- 114835771: 5S ribosomal RNA [K01981]
- 114835772: 5S ribosomal RNA [K01981]
- 114835773: 5S ribosomal RNA [K01981]
- 114835774: 5S ribosomal RNA [K01981]
- 114835775: 5S ribosomal RNA [K01981]
- 114835776: 5S ribosomal RNA [K01981]
- 114835777: 5S ribosomal RNA [K01981]
- 114835778: 5S ribosomal RNA [K01981]
- 114835779: 5S ribosomal RNA [K01981]
- 114835781: 5S ribosomal RNA [K01981]
- 114835782: 5S ribosomal RNA [K01981]
- 114835783: 5S ribosomal RNA [K01981]
- 114835784: 5S ribosomal RNA [K01981]
- 114835790: 5S ribosomal RNA [K01981]
- 114835801: 5S ribosomal RNA [K01981]
- 114835813: 5S ribosomal RNA [K01981]
- 114835814: 5S ribosomal RNA [K01981]
- 114835815: 5S ribosomal RNA [K01981]
- 114835816: 5S ribosomal RNA [K01981]
- 114835817: 5S ribosomal RNA [K01981]
- 114835818: 5S ribosomal RNA [K01981]
- 114835819: 5S ribosomal RNA [K01981]
- 114835820: 5S ribosomal RNA [K01981]
- 114835821: 5S ribosomal RNA [K01981]
- 114835822: 5S ribosomal RNA [K01981]
- 114835823: 5S ribosomal RNA [K01981]
- 114835824: 5S ribosomal RNA [K01981]
- 114835825: 5S ribosomal RNA [K01981]
- 114835826: 5S ribosomal RNA [K01981]
- 114835827: 5S ribosomal RNA [K01981]
- 114835828: 5S ribosomal RNA [K01981]
- 114835829: 5S ribosomal RNA [K01981]
- 114835830: 5S ribosomal RNA [K01981]
- 114835831: 5S ribosomal RNA [K01981]
- 114835832: 5S ribosomal RNA [K01981]
- 114835833: 5S ribosomal RNA [K01981]
- 114835834: 5S ribosomal RNA [K01981]
- 114835835: 5S ribosomal RNA [K01981]
- 114835836: 5S ribosomal RNA [K01981]
- 114835837: 5S ribosomal RNA [K01981]
- 114835838: 5S ribosomal RNA [K01981]
- 114835839: 5S ribosomal RNA [K01981]
- 114835840: 5S ribosomal RNA [K01981]
- 114835841: 5S ribosomal RNA [K01981]
- 114835842: 5S ribosomal RNA [K01981]
- 114835843: 5S ribosomal RNA [K01981]
- 114835844: 5S ribosomal RNA [K01981]
- 114835846: 5S ribosomal RNA [K01981]
- 114835847: 5S ribosomal RNA [K01981]
- 114835863: 5S ribosomal RNA [K01981]
- 114835864: 5S ribosomal RNA [K01981]
- 114835865: 5S ribosomal RNA [K01981]
- 114835866: 5S ribosomal RNA [K01981]
- 114835874: 5S ribosomal RNA [K01981]
- 114835875: 5S ribosomal RNA [K01981]
- 114835876: 5S ribosomal RNA [K01981]
- 114835877: 5S ribosomal RNA [K01981]
- 114835977: 5S ribosomal RNA [K01981]
- 114835978: 5S ribosomal RNA [K01981]
- 114835979: 5S ribosomal RNA [K01981]
- 114835980: 5S ribosomal RNA [K01981]
- 114835981: 5S ribosomal RNA [K01981]
- 114835982: 5S ribosomal RNA [K01981]
- 114835983: 5S ribosomal RNA [K01981]
- 114835984: 5S ribosomal RNA [K01981]
- 114835985: 5S ribosomal RNA [K01981]
- 114835986: 5S ribosomal RNA [K01981]
- 114835987: 5S ribosomal RNA [K01981]
- 114835988: 5S ribosomal RNA [K01981]
- 114835989: 5S ribosomal RNA [K01981]
- 114835990: 5S ribosomal RNA [K01981]
- 114835991: 5S ribosomal RNA [K01981]
- 114835992: 5S ribosomal RNA [K01981]
- 114835993: 5S ribosomal RNA [K01981]
- 114835994: 5S ribosomal RNA [K01981]
- 114835995: 5S ribosomal RNA [K01981]
- 114835996: 5S ribosomal RNA [K01981]
- 114835997: 5S ribosomal RNA [K01981]
- 114835998: 5S ribosomal RNA [K01981]
- 114835999: 5S ribosomal RNA [K01981]
- 114836000: 5S ribosomal RNA [K01981]
- 114836001: 5S ribosomal RNA [K01981]
- 114836002: 5S ribosomal RNA [K01981]
- 114836003: 5S ribosomal RNA [K01981]
- 114836004: 5S ribosomal RNA [K01981]
- 114836005: 5S ribosomal RNA [K01981]
- 114836006: 5S ribosomal RNA [K01981]
- 114836007: 5S ribosomal RNA [K01981]
- 114836008: 5S ribosomal RNA [K01981]
- 114836009: 5S ribosomal RNA [K01981]
- 114836010: 5S ribosomal RNA [K01981]
- 114836011: 5S ribosomal RNA [K01981]
- 114836012: 5S ribosomal RNA [K01981]
- 114836013: 5S ribosomal RNA [K01981]
- 114836014: 5S ribosomal RNA [K01981]
- 114836015: 5S ribosomal RNA [K01981]
- 114836016: 5S ribosomal RNA [K01981]
- 114836017: 5S ribosomal RNA [K01981]
- 114836018: 5S ribosomal RNA [K01981]
- 114836019: 5S ribosomal RNA [K01981]
- 114836020: 5S ribosomal RNA [K01981]
- 114836021: 5S ribosomal RNA [K01981]
- 114836035: 5S ribosomal RNA [K01981]
- 114836036: 5S ribosomal RNA [K01981]
- 114836037: 5S ribosomal RNA [K01981]
- 114836038: 5S ribosomal RNA [K01981]
- 114836039: 5S ribosomal RNA [K01981]
- 114836040: 5S ribosomal RNA [K01981]
- 114836041: 5S ribosomal RNA [K01981]
- 114836042: 5S ribosomal RNA [K01981]
- 114836043: 5S ribosomal RNA [K01981]
- 114836044: 5S ribosomal RNA [K01981]
- 114836045: 5S ribosomal RNA [K01981]
- 114836046: 5S ribosomal RNA [K01981]
- 114836047: 5S ribosomal RNA [K01981]
- 114836048: 5S ribosomal RNA [K01981]
- 114836049: 5S ribosomal RNA [K01981]
- 114836050: 5S ribosomal RNA [K01981]
- 114836051: 5S ribosomal RNA [K01981]
- 114836052: 5S ribosomal RNA [K01981]
- 114836053: 5S ribosomal RNA [K01981]
- 114836054: 5S ribosomal RNA [K01981]
- 114836055: 5S ribosomal RNA [K01981]
- 114836056: 5S ribosomal RNA [K01981]
- 114836057: 5S ribosomal RNA [K01981]
- 114836058: 5S ribosomal RNA [K01981]
- 114836059: 5S ribosomal RNA [K01981]
- 114836060: 5S ribosomal RNA [K01981]
- 114836061: 5S ribosomal RNA [K01981]
- 114836062: 5S ribosomal RNA [K01981]
- 114836063: 5S ribosomal RNA [K01981]
- 114836064: 5S ribosomal RNA [K01981]
- 114836065: 5S ribosomal RNA [K01981]
- 114836066: 5S ribosomal RNA [K01981]
- 114836067: 5S ribosomal RNA [K01981]
- 114836068: 5S ribosomal RNA [K01981]
- 114836069: 5S ribosomal RNA [K01981]
- 114836070: 5S ribosomal RNA [K01981]
- 114836071: 5S ribosomal RNA [K01981]
- 114836072: 5S ribosomal RNA [K01981]
- 114836073: 5S ribosomal RNA [K01981]
- 114836074: 5S ribosomal RNA [K01981]
- 114836075: 5S ribosomal RNA [K01981]
- 114836076: 5S ribosomal RNA [K01981]
- 114836077: 5S ribosomal RNA [K01981]
- 114836078: 5S ribosomal RNA [K01981]
- 114836079: 5S ribosomal RNA [K01981]
- 114836080: 5S ribosomal RNA [K01981]
- 114836081: 5S ribosomal RNA [K01981]
- 114836082: 5S ribosomal RNA [K01981]
- 114836083: 5S ribosomal RNA [K01981]
- 114836084: 5S ribosomal RNA [K01981]
- 114836085: 5S ribosomal RNA [K01981]
- 114836086: 5S ribosomal RNA [K01981]
- 114836087: 5S ribosomal RNA [K01981]
- 114836088: 5S ribosomal RNA [K01981]
- 114836089: 5S ribosomal RNA [K01981]
- 114836090: 5S ribosomal RNA [K01981]
- 114836091: 5S ribosomal RNA [K01981]
- 114836092: 5S ribosomal RNA [K01981]
- 114836093: 5S ribosomal RNA [K01981]
- 114836094: 5S ribosomal RNA [K01981]
- 114836095: 5S ribosomal RNA [K01981]
- 114836096: 5S ribosomal RNA [K01981]
- 114836097: 5S ribosomal RNA [K01981]
- 114836098: 5S ribosomal RNA [K01981]
- 114836099: 5S ribosomal RNA [K01981]
- 114836100: 5S ribosomal RNA [K01981]
- 114836101: 5S ribosomal RNA [K01981]
- 114836102: 5S ribosomal RNA [K01981]
- 114836103: 5S ribosomal RNA [K01981]
- 114836104: 5S ribosomal RNA [K01981]
- 114836105: 5S ribosomal RNA [K01981]
- 114836106: 5S ribosomal RNA [K01981]
- 114836107: 5S ribosomal RNA [K01981]
- 114836108: 5S ribosomal RNA [K01981]
- 114836109: 5S ribosomal RNA [K01981]
- 114836110: 5S ribosomal RNA [K01981]
- 114836111: 5S ribosomal RNA [K01981]
- 114836112: 5S ribosomal RNA [K01981]
- 114836113: 5S ribosomal RNA [K01981]
- 114836114: 5S ribosomal RNA [K01981]
- 114836115: 5S ribosomal RNA [K01981]
- 114836116: 5S ribosomal RNA [K01981]
- 114836117: 5S ribosomal RNA [K01981]
- 114836118: 5S ribosomal RNA [K01981]
- 114836119: 5S ribosomal RNA [K01981]
- 114836120: 5S ribosomal RNA [K01981]
- 114836121: 5S ribosomal RNA [K01981]
- 114836122: 5S ribosomal RNA [K01981]
- 114836123: 5S ribosomal RNA [K01981]
- 114836124: 5S ribosomal RNA [K01981]
- 114836125: 5S ribosomal RNA [K01981]
- 114836126: 5S ribosomal RNA [K01981]
- 114836127: 5S ribosomal RNA [K01981]
- 114836128: 5S ribosomal RNA [K01981]
- 114836129: 5S ribosomal RNA [K01981]
- 114836130: 5S ribosomal RNA [K01981]
- 114836131: 5S ribosomal RNA [K01981]
- 114836132: 5S ribosomal RNA [K01981]
- 114836133: 5S ribosomal RNA [K01981]
- 114836134: 5S ribosomal RNA [K01981]
- 114836135: 5S ribosomal RNA [K01981]
- 114836136: 5S ribosomal RNA [K01981]
- 114836137: 5S ribosomal RNA [K01981]
- 114836138: 5S ribosomal RNA [K01981]
- 114836139: 5S ribosomal RNA [K01981]
- 114836140: 5S ribosomal RNA [K01981]
- 114836141: 5S ribosomal RNA [K01981]
- 114836142: 5S ribosomal RNA [K01981]
- 114836143: 5S ribosomal RNA [K01981]
- 114836144: 5S ribosomal RNA [K01981]
- 114836145: 5S ribosomal RNA [K01981]
- 114836146: 5S ribosomal RNA [K01981]
- 114836147: 5S ribosomal RNA [K01981]
- 114836148: 5S ribosomal RNA [K01981]
- 114836149: 5S ribosomal RNA [K01981]
- 114836150: 5S ribosomal RNA [K01981]
- 114836151: 5S ribosomal RNA [K01981]
- 114836152: 5S ribosomal RNA [K01981]
- 114836153: 5S ribosomal RNA [K01981]
- 114836154: 5S ribosomal RNA [K01981]
- 114836155: 5S ribosomal RNA [K01981]
- 114836156: 5S ribosomal RNA [K01981]
- 114836157: 5S ribosomal RNA [K01981]
- 114836158: 5S ribosomal RNA [K01981]
- 114836159: 5S ribosomal RNA [K01981]
- 114836163: 5S ribosomal RNA [K01981]
- 114836174: 5S ribosomal RNA [K01981]
- 114836185: 5S ribosomal RNA [K01981]
- 114836195: 5S ribosomal RNA [K01981]
- 114836196: 5S ribosomal RNA [K01981]
- 114836197: 5S ribosomal RNA [K01981]
- 114836198: 5S ribosomal RNA [K01981]
- 114836199: 5S ribosomal RNA [K01981]
- 114836200: 5S ribosomal RNA [K01981]
- 114836201: 5S ribosomal RNA [K01981]
- 114836202: 5S ribosomal RNA [K01981]
- 114836203: 5S ribosomal RNA [K01981]
- 114836204: 5S ribosomal RNA [K01981]
- 114836205: 5S ribosomal RNA [K01981]
- 114836206: 5S ribosomal RNA [K01981]
- 114836207: 5S ribosomal RNA [K01981]
- 114836208: 5S ribosomal RNA [K01981]
- 114836209: 5S ribosomal RNA [K01981]
- 114836210: 5S ribosomal RNA [K01981]
- 114836211: 5S ribosomal RNA [K01981]
- 114836212: 5S ribosomal RNA [K01981]
- 114836213: 5S ribosomal RNA [K01981]
- 114836214: 5S ribosomal RNA [K01981]
- 114836215: 5S ribosomal RNA [K01981]
- 114836216: 5S ribosomal RNA [K01981]
- 114836217: 5S ribosomal RNA [K01981]
- 114836218: 5S ribosomal RNA [K01981]
- 114836219: 5S ribosomal RNA [K01981]
- 114836220: 5S ribosomal RNA [K01981]
- 114836221: 5S ribosomal RNA [K01981]
- 114836222: 5S ribosomal RNA [K01981]
- 114836223: 5S ribosomal RNA [K01981]
- 114836224: 5S ribosomal RNA [K01981]
- 114836225: 5S ribosomal RNA [K01981]
- 114836226: 5S ribosomal RNA [K01981]
- 114836227: 5S ribosomal RNA [K01981]
- 114836228: 5S ribosomal RNA [K01981]
- 114836229: 5S ribosomal RNA [K01981]
- 114836230: 5S ribosomal RNA [K01981]
- 114836231: 5S ribosomal RNA [K01981]
- 114836232: 5S ribosomal RNA [K01981]
- 114836233: 5S ribosomal RNA [K01981]
- 114836234: 5S ribosomal RNA [K01981]
- 114836235: 5S ribosomal RNA [K01981]
- 114836236: 5S ribosomal RNA [K01981]
- 114836237: 5S ribosomal RNA [K01981]
- 114836238: 5S ribosomal RNA [K01981]
- 114836239: 5S ribosomal RNA [K01981]
- 114836240: 5S ribosomal RNA [K01981]
- 114836241: 5S ribosomal RNA [K01981]
- 114836242: 5S ribosomal RNA [K01981]
- 114836243: 5S ribosomal RNA [K01981]
- 114836244: 5S ribosomal RNA [K01981]
- 114836245: 5S ribosomal RNA [K01981]
- 114836246: 5S ribosomal RNA [K01981]
- 114836247: 5S ribosomal RNA [K01981]
- 114836248: 5S ribosomal RNA [K01981]
- 114836249: 5S ribosomal RNA [K01981]
- 114836250: 5S ribosomal RNA [K01981]
- 114836251: 5S ribosomal RNA [K01981]
- 114836252: 5S ribosomal RNA [K01981]
- 114836253: 5S ribosomal RNA [K01981]
- 114836254: 5S ribosomal RNA [K01981]
- 114836255: 5S ribosomal RNA [K01981]
- 114836256: 5S ribosomal RNA [K01981]
- 114836257: 5S ribosomal RNA [K01981]
- 114836258: 5S ribosomal RNA [K01981]
- 114836259: 5S ribosomal RNA [K01981]
- 114836260: 5S ribosomal RNA [K01981]
- 114836261: 5S ribosomal RNA [K01981]
- 114836262: 5S ribosomal RNA [K01981]
- 114836263: 5S ribosomal RNA [K01981]
- 114836264: 5S ribosomal RNA [K01981]
- 114836265: 5S ribosomal RNA [K01981]
- 114836266: 5S ribosomal RNA [K01981]
- 114836267: 5S ribosomal RNA [K01981]
- 114836268: 5S ribosomal RNA [K01981]
- 114836269: 5S ribosomal RNA [K01981]
- 114836270: 5S ribosomal RNA [K01981]
- 114836271: 5S ribosomal RNA [K01981]
- 114836272: 5S ribosomal RNA [K01981]
- 114836273: 5S ribosomal RNA [K01981]
- 114836274: 5S ribosomal RNA [K01981]
- 114836275: 5S ribosomal RNA [K01981]
- 114836276: 5S ribosomal RNA [K01981]
- 114836277: 5S ribosomal RNA [K01981]
- 114836278: 5S ribosomal RNA [K01981]
- 114836279: 5S ribosomal RNA [K01981]
- 114836280: 5S ribosomal RNA [K01981]
- 114836281: 5S ribosomal RNA [K01981]
- 114836282: 5S ribosomal RNA [K01981]
- 114836283: 5S ribosomal RNA [K01981]
- 114836284: 5S ribosomal RNA [K01981]
- 114836285: 5S ribosomal RNA [K01981]
- 114836286: 5S ribosomal RNA [K01981]
- 114836287: 5S ribosomal RNA [K01981]
- 114836288: 5S ribosomal RNA [K01981]
- 114836289: 5S ribosomal RNA [K01981]
- 114836290: 5S ribosomal RNA [K01981]
- 114836291: 5S ribosomal RNA [K01981]
- 114836292: 5S ribosomal RNA [K01981]
- 114836293: 5S ribosomal RNA [K01981]
- 114836294: 5S ribosomal RNA [K01981]
- 114836295: 5S ribosomal RNA [K01981]
- 114836296: 5S ribosomal RNA [K01981]
- 114836297: 5S ribosomal RNA [K01981]
- 114836298: 5S ribosomal RNA [K01981]
- 114836299: 5S ribosomal RNA [K01981]
- 114836300: 5S ribosomal RNA [K01981]
- 114836301: 5S ribosomal RNA [K01981]
- 114836302: 5S ribosomal RNA [K01981]
- 114836303: 5S ribosomal RNA [K01981]
- 114836304: 5S ribosomal RNA [K01981]
- 114836305: 5S ribosomal RNA [K01981]
- 114836306: 5S ribosomal RNA [K01981]
- 114836307: 5S ribosomal RNA [K01981]
- 114836308: 5S ribosomal RNA [K01981]
- 114836309: 5S ribosomal RNA [K01981]
- 114836310: 5S ribosomal RNA [K01981]
- 114836311: 5S ribosomal RNA [K01981]
- 114836312: 5S ribosomal RNA [K01981]
- 114836313: 5S ribosomal RNA [K01981]
- 114836314: 5S ribosomal RNA [K01981]
- 114836315: 5S ribosomal RNA [K01981]
- 114836316: 5S ribosomal RNA [K01981]
- 114836317: 5S ribosomal RNA [K01981]
- 114836318: 5S ribosomal RNA [K01981]
- 114836319: 5S ribosomal RNA [K01981]
- 114836320: 5S ribosomal RNA [K01981]
- 114836321: 5S ribosomal RNA [K01981]
- 114836322: 5S ribosomal RNA [K01981]
- 114836323: 5S ribosomal RNA [K01981]
- 114836324: 5S ribosomal RNA [K01981]
- 114836325: 5S ribosomal RNA [K01981]
- 114836326: 5S ribosomal RNA [K01981]
- 114836327: 5S ribosomal RNA [K01981]
- 114836328: 5S ribosomal RNA [K01981]
- 114836329: 5S ribosomal RNA [K01981]
- 114836330: 5S ribosomal RNA [K01981]
- 114836331: 5S ribosomal RNA [K01981]
- 114836332: 5S ribosomal RNA [K01981]
- 114836333: 5S ribosomal RNA [K01981]
- 114836334: 5S ribosomal RNA [K01981]
- 114836335: 5S ribosomal RNA [K01981]
- 114836336: 5S ribosomal RNA [K01981]
- 114836337: 5S ribosomal RNA [K01981]
- 114836338: 5S ribosomal RNA [K01981]
- 114836339: 5S ribosomal RNA [K01981]
- 114836340: 5S ribosomal RNA [K01981]
- 114836341: 5S ribosomal RNA [K01981]
- 114836342: 5S ribosomal RNA [K01981]
- 114836343: 5S ribosomal RNA [K01981]
- 114836344: 5S ribosomal RNA [K01981]
- 114836345: 5S ribosomal RNA [K01981]
- 114836346: 5S ribosomal RNA [K01981]
- 114836347: 5S ribosomal RNA [K01981]
- 114836348: 5S ribosomal RNA [K01981]
- 114836349: 5S ribosomal RNA [K01981]
- 114836350: 5S ribosomal RNA [K01981]
- 114836351: 5S ribosomal RNA [K01981]
- 114836352: 5S ribosomal RNA [K01981]
- 114836353: 5S ribosomal RNA [K01981]
- 114836354: 5S ribosomal RNA [K01981]
- 114836355: 5S ribosomal RNA [K01981]
- 114836356: 5S ribosomal RNA [K01981]
- 114836357: 5S ribosomal RNA [K01981]
- 114836358: 5S ribosomal RNA [K01981]
- 114836359: 5S ribosomal RNA [K01981]
- 114836360: 5S ribosomal RNA [K01981]
- 114836361: 5S ribosomal RNA [K01981]
- 114836362: 5S ribosomal RNA [K01981]
- 114836363: 5S ribosomal RNA [K01981]
- 114836364: 5S ribosomal RNA [K01981]
- 114836365: 5S ribosomal RNA [K01981]
- 114836366: 5S ribosomal RNA [K01981]
- 114836367: 5S ribosomal RNA [K01981]
- 114836368: 5S ribosomal RNA [K01981]
- 114836369: 5S ribosomal RNA [K01981]
- 114836370: 5S ribosomal RNA [K01981]
- 114836371: 5S ribosomal RNA [K01981]
- 114836372: 5S ribosomal RNA [K01981]
- 114836373: 5S ribosomal RNA [K01981]
- 114836374: 5S ribosomal RNA [K01981]
- 114836375: 5S ribosomal RNA [K01981]
- 114836376: 5S ribosomal RNA [K01981]
- 114836377: 5S ribosomal RNA [K01981]
- 114836378: 5S ribosomal RNA [K01981]
- 114836379: 5S ribosomal RNA [K01981]
- 114836380: 5S ribosomal RNA [K01981]
- 114836381: 5S ribosomal RNA [K01981]
- 114836382: 5S ribosomal RNA [K01981]
- 114836383: 5S ribosomal RNA [K01981]
- 114836384: 5S ribosomal RNA [K01981]
- 114836385: 5S ribosomal RNA [K01981]
- 114836386: 5S ribosomal RNA [K01981]
- 114836387: 5S ribosomal RNA [K01981]
- 114836388: 5S ribosomal RNA [K01981]
- 114836389: 5S ribosomal RNA [K01981]
- 114836390: 5S ribosomal RNA [K01981]
- 114836391: 5S ribosomal RNA [K01981]
- 114836392: 5S ribosomal RNA [K01981]
- 114836393: 5S ribosomal RNA [K01981]
- 114836394: 5S ribosomal RNA [K01981]
- 114836395: 5S ribosomal RNA [K01981]
- 114836396: 5S ribosomal RNA [K01981]
- 114836397: 5S ribosomal RNA [K01981]
- 114836398: 5S ribosomal RNA [K01981]
- 114836399: 5S ribosomal RNA [K01981]
- 114836400: 5S ribosomal RNA [K01981]
- 114836401: 5S ribosomal RNA [K01981]
- 114836402: 5S ribosomal RNA [K01981]
- 114836403: 5S ribosomal RNA [K01981]
- 114836404: 5S ribosomal RNA [K01981]
- 114836405: 5S ribosomal RNA [K01981]
- 114836406: 5S ribosomal RNA [K01981]
- 114836407: 5S ribosomal RNA [K01981]
- 114836408: 5S ribosomal RNA [K01981]
- 114836409: 5S ribosomal RNA [K01981]
- 114836410: 5S ribosomal RNA [K01981]
- 114836411: 5S ribosomal RNA [K01981]
- 114836412: 5S ribosomal RNA [K01981]
- 114836413: 5S ribosomal RNA [K01981]
- 114836414: 5S ribosomal RNA [K01981]
- 114836415: 5S ribosomal RNA [K01981]
- 114836416: 5S ribosomal RNA [K01981]
- 114836417: 5S ribosomal RNA [K01981]
- 114836418: 5S ribosomal RNA [K01981]
- 114836419: 5S ribosomal RNA [K01981]
- 114836420: 5S ribosomal RNA [K01981]
- 114836421: 5S ribosomal RNA [K01981]
- 114836422: 5S ribosomal RNA [K01981]
- 114836423: 5S ribosomal RNA [K01981]
- 114836424: 5S ribosomal RNA [K01981]
- 114836425: 5S ribosomal RNA [K01981]
- 114836426: 5S ribosomal RNA [K01981]
- 114836427: 5S ribosomal RNA [K01981]
- 114836428: 5S ribosomal RNA [K01981]
- 114836429: 5S ribosomal RNA [K01981]
- 114836430: 5S ribosomal RNA [K01981]
- 114836431: 5S ribosomal RNA [K01981]
- 114836432: 5S ribosomal RNA [K01981]
- 114836433: 5S ribosomal RNA [K01981]
- 114836434: 5S ribosomal RNA [K01981]
- 114836435: 5S ribosomal RNA [K01981]
- 114836436: 5S ribosomal RNA [K01981]
- 114836437: 5S ribosomal RNA [K01981]
- 114836438: 5S ribosomal RNA [K01981]
- 114836439: 5S ribosomal RNA [K01981]
- 114836440: 5S ribosomal RNA [K01981]
- 114836441: 5S ribosomal RNA [K01981]
- 114836442: 5S ribosomal RNA [K01981]
- 114836443: 5S ribosomal RNA [K01981]
- 114836444: 5S ribosomal RNA [K01981]
- 114836445: 5S ribosomal RNA [K01981]
- 114836446: 5S ribosomal RNA [K01981]
- 114836447: 5S ribosomal RNA [K01981]
- 114836448: 5S ribosomal RNA [K01981]
- 114836449: 5S ribosomal RNA [K01981]
- 114836450: 5S ribosomal RNA [K01981]
- 114836451: 5S ribosomal RNA [K01981]
- 114836452: 5S ribosomal RNA [K01981]
- 114836453: 5S ribosomal RNA [K01981]
- 114836454: 5S ribosomal RNA [K01981]
- 114836455: 5S ribosomal RNA [K01981]
- 114836456: 5S ribosomal RNA [K01981]
- 114836457: 5S ribosomal RNA [K01981]
- 114836458: 5S ribosomal RNA [K01981]
- 114836459: 5S ribosomal RNA [K01981]
- 114836460: 5S ribosomal RNA [K01981]
- 114836461: 5S ribosomal RNA [K01981]
- 114836462: 5S ribosomal RNA [K01981]
- 114836463: 5S ribosomal RNA [K01981]
- 114836464: 5S ribosomal RNA [K01981]
- 114836465: 5S ribosomal RNA [K01981]
- 114836466: 5S ribosomal RNA [K01981]
- 114836467: 5S ribosomal RNA [K01981]
- 114836468: 5S ribosomal RNA [K01981]
- 114836469: 5S ribosomal RNA [K01981]
- 114836470: 5S ribosomal RNA [K01981]
- 114836471: 5S ribosomal RNA [K01981]
- 114836472: 5S ribosomal RNA [K01981]
- 114836473: 5S ribosomal RNA [K01981]
- 114836474: 5S ribosomal RNA [K01981]
- 114836475: 5S ribosomal RNA [K01981]
- 114836476: 5S ribosomal RNA [K01981]
- 114836477: 5S ribosomal RNA [K01981]
- 114836478: 5S ribosomal RNA [K01981]
- 114836479: 5S ribosomal RNA [K01981]
- 114836480: 5S ribosomal RNA [K01981]
- 114836481: 5S ribosomal RNA [K01981]
- 114836482: 5S ribosomal RNA [K01981]
- 114836483: 5S ribosomal RNA [K01981]
- 114836484: 5S ribosomal RNA [K01981]
- 114836485: 5S ribosomal RNA [K01981]
- 114836486: 5S ribosomal RNA [K01981]
- 114836487: 5S ribosomal RNA [K01981]
- 114836488: 5S ribosomal RNA [K01981]
- 114836489: 5S ribosomal RNA [K01981]
- 114836490: 5S ribosomal RNA [K01981]
- 114836491: 5S ribosomal RNA [K01981]
- 114836492: 5S ribosomal RNA [K01981]
- 114836493: 5S ribosomal RNA [K01981]
- 114836494: 5S ribosomal RNA [K01981]
- 114836495: 5S ribosomal RNA [K01981]
- 114836496: 5S ribosomal RNA [K01981]
- 114836497: 5S ribosomal RNA [K01981]
- 114836498: 5S ribosomal RNA [K01981]
- 114836499: 5S ribosomal RNA [K01981]
- 114836500: 5S ribosomal RNA [K01981]
- 114836501: 5S ribosomal RNA [K01981]
- 114836502: 5S ribosomal RNA [K01981]
- 114836503: 5S ribosomal RNA [K01981]
- 114836504: 5S ribosomal RNA [K01981]
- 114836505: 5S ribosomal RNA [K01981]
- 114836506: 5S ribosomal RNA [K01981]
- 114836507: 5S ribosomal RNA [K01981]
- 114836508: 5S ribosomal RNA [K01981]
- 114836509: 5S ribosomal RNA [K01981]
- 114836510: 5S ribosomal RNA [K01981]
- 114836511: 5S ribosomal RNA [K01981]
- 114836512: 5S ribosomal RNA [K01981]
- 114836513: 5S ribosomal RNA [K01981]
- 114836514: 5S ribosomal RNA [K01981]
- 114836515: 5S ribosomal RNA [K01981]
- 114836516: 5S ribosomal RNA [K01981]
- 114836517: 5S ribosomal RNA [K01981]
- 114836518: 5S ribosomal RNA [K01981]
- 114836519: 5S ribosomal RNA [K01981]
- 114836520: 5S ribosomal RNA [K01981]
- 114836521: 5S ribosomal RNA [K01981]
- 114836522: 5S ribosomal RNA [K01981]
- 114836523: 5S ribosomal RNA [K01981]
- 114836524: 5S ribosomal RNA [K01981]
- 114836525: 5S ribosomal RNA [K01981]
- 114836526: 5S ribosomal RNA [K01981]
- 114836527: 5S ribosomal RNA [K01981]
- 114836528: 5S ribosomal RNA [K01981]
- 114836529: 5S ribosomal RNA [K01981]
- 114836530: 5S ribosomal RNA [K01981]
- 114836531: 5S ribosomal RNA [K01981]
- 114836532: 5S ribosomal RNA [K01981]
- 114836533: 5S ribosomal RNA [K01981]
- 114836534: 5S ribosomal RNA [K01981]
- 114836535: 5S ribosomal RNA [K01981]

This pathway is Ribosome - Esox lucius (northern pike).
KEGG pathway els03010
